MapMan bin: Phytohormone action > gibberellin > modification and degradation
Species: Brassica napus
Database: MapMan bin assignment (PLAZA 5.0)
Identifier: 11.6.3
Parent bin: Phytohormone action > gibberellin
Child terms with annotated genes: Phytohormone action > gibberellin > modification and degradation > gibberellin modification enzyme (ELA) (2); Phytohormone action > gibberellin > modification and degradation > SAM-dependent carboxyl methyltransferase (GAMT) (6); Phytohormone action > gibberellin > modification and degradation > gibberellin-A12 hydration enzyme (GAS2) (3); Phytohormone action > gibberellin > modification and degradation > gibberellin 2-oxidase (Ga2-Ox) (23)

Phytohormone action > gibberellin > modification and degradation > gibberellin modification enzyme (ELA) (2):
A06p35700 C07p42860

Phytohormone action > gibberellin > modification and degradation > SAM-dependent carboxyl methyltransferase (GAMT) (6):
- C08p09850
- A08p20780
- A03p13570
- A01p17640
- C01p22280
- C03p15870

Phytohormone action > gibberellin > modification and degradation > gibberellin-A12 hydration enzyme (GAS2) (3):
- A04p28070
- C04p65470
- A05p09170

Phytohormone action > gibberellin > modification and degradation > gibberellin 2-oxidase (Ga2-Ox) (23):
- A02p22190
- A03p19180
- A05p11120
- A05p21250
- A07p10090
- A07p43690
- A07p43700
- A08p24750
- A08p37690
- A09p36480
- A10p01180
- C02p35600
- C03p22380
- C03p24920
- C03p76330
- C04p03300
- C04p14480
- C04p63890
- C05p01200
- C05p28840
- C05p35850
- C06p52370
- C07p15570
